A KEGG organism pathway
Organism: Catellatospora sp. IY07-71 (Prokaryotes > Bacteria > Actinomycetota > Catellatospora)
Projected from a reference pathway through KEGG orthologs, so not all of it need apply to this organism.

Reaction sequence 1 (genes listed for only part of it)
Step 1: GTP => Formamidopyrimidine nucleoside triphosphate. GTP + H2O <=> Formamidopyrimidine nucleoside triphosphate (R00428, EC 3.5.4.16). Catalysed by GTP cyclohydrolase IA: folE (CS0771_10760).
Step 2: Formamidopyrimidine nucleoside triphosphate => 2,5-Diaminopyrimidine nucleoside triphosphate. Formamidopyrimidine nucleoside triphosphate + H2O <=> 2,5-Diaminopyrimidine nucleoside triphosphate + Formate (R05046, EC 3.5.4.16). Catalysed by GTP cyclohydrolase IA: folE.
Step 3: 2,5-Diaminopyrimidine nucleoside triphosphate <=> 2,5-Diamino-6-(5'-triphosphoryl-3',4'-trihydroxy-2'-oxopentyl)-amino-4-oxopyrimidine (R05048, EC 3.5.4.16). Catalysed by GTP cyclohydrolase IA: folE.
Step 4: 2,5-Diamino-6-(5'-triphosphoryl-3',4'-trihydroxy-2'-oxopentyl)-amino-4-oxopyrimidine => 7,8-Dihydroneopterin 3'-triphosphate. 7,8-Dihydroneopterin 3'-triphosphate + H2O <=> 2,5-Diamino-6-(5'-triphosphoryl-3',4'-trihydroxy-2'-oxopentyl)-amino-4-oxopyrimidine (R04639, EC 3.5.4.16). Catalysed by GTP cyclohydrolase IA: folE.
Step 5: 7,8-Dihydroneopterin 3'-triphosphate => Dihydroneopterin phosphate. Reaction R04638. No gene is listed for this step.
Step 6: Dihydroneopterin phosphate => 7,8-Dihydroneopterin. Reaction R04621. No gene is listed for this step.
  Alternative to steps 5-6: 7,8-Dihydroneopterin 3'-triphosphate => 7,8-Dihydroneopterin. 7,8-Dihydroneopterin 3'-triphosphate + 3 H2O <=> 7,8-Dihydroneopterin + 3 Orthophosphate (R04620, EC 3.1.3.1). Catalysed by alkaline phosphatase D: CS0771_70120.
Step 7: 7,8-Dihydroneopterin => 6-(Hydroxymethyl)-7,8-dihydropterin. 7,8-Dihydroneopterin <=> Glycolaldehyde + 6-(Hydroxymethyl)-7,8-dihydropterin (R03504, EC 4.1.2.25). Catalysed by 7,8-dihydroneopterin aldolase/epimerase/oxygenase: folB (CS0771_10600).
Step 8: 6-(Hydroxymethyl)-7,8-dihydropterin => 6-Hydroxymethyl-7,8-dihydropterin diphosphate. ATP + 6-(Hydroxymethyl)-7,8-dihydropterin <=> AMP + 6-Hydroxymethyl-7,8-dihydropterin diphosphate (R03503, EC 2.7.6.3). Catalysed by 2-amino-4-hydroxy-6-hydroxymethyldihydropteridine diphosphokinase: CS0771_10580.
Step 9: From the product of step 7: 6-(Hydroxymethyl)-7,8-dihydropterin => Dihydropteroate. 6-(Hydroxymethyl)-7,8-dihydropterin + 4-Aminobenzoate <=> Dihydropteroate + H2O (R03066, EC 2.5.1.15). Catalysed by dihydropteroate synthase: folP (CS0771_10590), CS0771_37310.
Step 10: From the product of step 8: 6-Hydroxymethyl-7,8-dihydropterin diphosphate => Dihydropteroate. 6-Hydroxymethyl-7,8-dihydropterin diphosphate + 4-Aminobenzoate <=> Diphosphate + Dihydropteroate (R03067, EC 2.5.1.15). Catalysed by dihydropteroate synthase: folP, CS0771_37310.
Step 11: Dihydropteroate => Dihydrofolate. ATP + Dihydropteroate + L-Glutamate <=> ADP + Orthophosphate + Dihydrofolate (R02237, EC 6.3.2.12, 6.3.2.17). Catalysed by dihydrofolate synthase / folylpolyglutamate synthase: CS0771_00900.
Step 12: Dihydrofolate <=> Tetrahydrofolate. Reaction R00936 or R00939. No gene is listed for this step.

Further reactions
  GTP => 2,5-Diamino-6-(5-phospho-D-ribosylamino)pyrimidin-4(3H)-one. GTP + 4 H2O <=> Formate + 2,5-Diamino-6-(5-phospho-D-ribosylamino)pyrimidin-4(3H)-one + 2 Orthophosphate (R00425, EC 3.5.4.25). Catalysed by GTP cyclohydrolase II: ribA_3 (CS0771_75420), ribA_1 (CS0771_02060); 3,4-dihydroxy 2-butanone 4-phosphate synthase / GTP cyclohydrolase II: ribA_2 (CS0771_37180).
  GTP => (8S)-3',8-Cyclo-7,8-dihydroguanosine 5'-triphosphate. GTP + S-Adenosyl-L-methionine + Reduced acceptor <=> (8S)-3',8-Cyclo-7,8-dihydroguanosine 5'-triphosphate + 5'-Deoxyadenosine + L-Methionine + Acceptor (R09394, EC 4.1.99.22). Catalysed by GTP 3',8-cyclase: moaA (CS0771_13700).
  Precursor Z => Molybdopterin. Precursor Z + 2 Thiocarboxy-[sulfur-carrier protein] <=> Molybdopterin + 2 Sulfur-carrier protein (R09395, EC 2.8.1.12). Catalysed by molybdopterin synthase catalytic subunit: moaE (CS0771_13530).
  Adenylated molybdopterin => Molybdoenzyme molybdenum cofactor. Adenylated molybdopterin + Molybdate <=> Molybdoenzyme molybdenum cofactor + AMP + H2O (R09735, EC 2.10.1.1). Catalysed by molybdopterin molybdotransferase: CS0771_13520, moeA (CS0771_17870).
  7,8-Dihydroneopterin => 7,8-Dihydroxanthopterin. 7,8-Dihydroneopterin + Oxygen <=> 7,8-Dihydroxanthopterin + Formate + Glycolaldehyde (R11037, EC 1.13.11.81). Catalysed by 7,8-dihydroneopterin aldolase/epimerase/oxygenase: folB.
  7,8-Dihydroneopterin <=> 7,8-Dihydromonapterin (R11073, EC 5.1.99.8). Catalysed by 7,8-dihydroneopterin aldolase/epimerase/oxygenase: folB.
  Tetrahydrofolate <=> THF-L-glutamate. ATP + Tetrahydrofolate + L-Glutamate <=> ADP + Orthophosphate + THF-L-glutamate (R00942, EC 6.3.2.17). Catalysed by dihydrofolate synthase / folylpolyglutamate synthase: CS0771_00900.
  4a-Hydroxytetrahydrobiopterin => Dihydrobiopterin. 4a-Hydroxytetrahydrobiopterin <=> Dihydrobiopterin + H2O (R04734, EC 4.2.1.96). Catalysed by 4a-hydroxytetrahydrobiopterin dehydratase: CS0771_64140, CS0771_76430, CS0771_76650, CS0771_19340, phhB (CS0771_36400).
  Molybdoenzyme molybdenum cofactor => Guanylyl molybdenum cofactor. Molybdoenzyme molybdenum cofactor + GTP <=> Guanylyl molybdenum cofactor + Diphosphate (R11581, EC 2.7.7.77). Catalysed by molybdenum cofactor guanylyltransferase: CS0771_13730.
  Chorismate => 4-Amino-4-deoxychorismate. Chorismate + L-Glutamine <=> 4-Amino-4-deoxychorismate + L-Glutamate (R01716, EC 2.6.1.85). Catalysed by para-aminobenzoate synthetase component II: CS0771_12270; para-aminobenzoate synthetase component I: CS0771_66410.
  4-Amino-4-deoxychorismate => 4-Aminobenzoate. 4-Amino-4-deoxychorismate <=> 4-Aminobenzoate + Pyruvate (R05553, EC 4.1.3.38). Catalysed by 4-amino-4-deoxychorismate lyase: CS0771_09140.
  THF-polyglutamate <=> THF-polyglutamate. ATP + THF-polyglutamate(n) + L-Glutamate <=> ADP + Orthophosphate + THF-polyglutamate(n+1) (R04241, EC 6.3.2.17). Catalysed by dihydrofolate synthase / folylpolyglutamate synthase: CS0771_00900.

Compounds on the reference map, across all species
GTP; Tetrahydrofolate; 5-Phospho-alpha-D-ribose 1-diphosphate; 4-Hydroxybenzoate; Chorismate; Glycolaldehyde; Dihydrobiopterin; Tetrahydrobiopterin; Dihydrofolate; Folate; 4-Aminobenzoate; Sepiapterin; Dihydropteroate; 5,6,7,8-Tetrahydromethanopterin; 6-(Hydroxymethyl)-7,8-dihydropterin; 2,5-Diamino-6-(5-phospho-D-ribosylamino)pyrimidin-4(3H)-one; Pyrimidodiazepine; 7,8-Dihydrobiopterin; THF-polyglutamate; 6-Pyruvoyltetrahydropterin; 6-Lactoyl-5,6,7,8-tetrahydropterin; 6-Hydroxymethyl-7,8-dihydropterin diphosphate; 7,8-Dihydroneopterin; 7,8-Dihydroneopterin 3'-triphosphate; Formamidopyrimidine nucleoside triphosphate; 2,5-Diaminopyrimidine nucleoside triphosphate; Molybdopterin; Dihydroneopterin phosphate; Neopterin; 7,8-Dihydromethanopterin; 2,5-Diamino-6-(5'-triphosphoryl-3',4'-trihydroxy-2'-oxopentyl)-amino-4-oxopyrimidine; Biopterin; THF-L-glutamate; 4-Amino-4-deoxychorismate; 4a-Hydroxytetrahydrobiopterin; 7-Cyano-7-carbaguanine; 7-Aminomethyl-7-carbaguanine; Molybdoenzyme molybdenum cofactor; Precursor Z; Tetrahydrosarcinapterin; Adenylated molybdopterin; Guanylyl molybdenum cofactor; 6-Carboxy-5,6,7,8-tetrahydropterin; 7-Carboxy-7-carbaguanine; L-threo-Tetrahydrobiopterin; 4-(beta-D-Ribofuranosyl)aniline 5'-phosphate; N-[(7,8-Dihydropterin-6-yl)methyl]-4-(beta-D-ribofuranosyl)aniline 5'-phosphate; 7,8-Dihydroneopterin 2'-phosphate; 7,8-Dihydroneopterin 2',3'-cyclic phosphate; 5,6,7,8-Tetrahydromonapterin; 7,8-Dihydromonapterin; 7,8-Dihydroxanthopterin; 7,8-Dihydromonapterin 3'-triphosphate; 4-(beta-D-Ribofuranosyl)phenol 5'-phosphate; (8S)-3',8-Cyclo-7,8-dihydroguanosine 5'-triphosphate; Cytidylyl molybdenum cofactor; Thio-molybdenum cofactor; 6-(1'-Hydroxy-2'-oxopropyl)-tetrahydropterin

The pathway described above: Folate biosynthesis - Catellatospora sp. IY07-71
KEGG pathway cati00790
Class: Metabolism > Metabolism of cofactors and vitamins

Related pathways
  Purine metabolism; Benzoate degradation; Phenylalanine, tyrosine and tryptophan biosynthesis; One carbon pool by folate; Methane metabolism
